Monobactam biosynthesis - Pseudomonas iranensis
KEGG pathway pie00261
Organism: Pseudomonas iranensis (Prokaryotes > Bacteria > other Gammaproteobacteria > Pseudomonas)
The steps and any description are KEGG's general ones. This genome's genes are matched to them by orthology.
Only part of this genome's gene assignments is listed here.
Class: Metabolism > Biosynthesis of other secondary metabolites

Monobactams are beta-lactam antibiotics containing a monocyclic beta-lactam nucleus, which is structurally different from penicillin and cephalosporin core structures with another fused ring. This diagram shows biosynthesis of nocardicin A, a naturally occurring monobactam, via the pentapeptide formed by condensation of L-4-hydroxyphenylglycine (L-pHPG), L-arginine and L-serine. Other naturally occurring monobactams are also shown but the biosynthetic pathway is not yet fully characterized. Sulfazecin and other 3-aminomonobactamic acid derivatives are derived from serine or threonine, and tabtoxinine-beta-lactam is a phytotoxin. Aztreonam, a synthetic monobactam originally isolated as SQ 26,180 from Chromobacterium violaceum, is the first clinically used monobactam.

Reactions
  L-4-Hydroxyphenylglycine + L-Arginine + L-Serine => Nocardicin G. 5 ATP + 3 L-4-Hydroxyphenylglycine + L-Arginine + L-Serine + H2O <=> 5 AMP + 5 Diphosphate + Nocardicin G + L-4-Hydroxyphenylglycyl-L-arginine (R10880). Catalysed by MbtH protein: HU724_019720.
  L-Aspartate => 4-Phospho-L-aspartate. ATP + L-Aspartate <=> ADP + 4-Phospho-L-aspartate (R00480, EC 2.7.2.4). Catalysed by aspartate kinase: HU724_021390.
  Sulfate => Adenylyl sulfate. ATP + Sulfate <=> Diphosphate + Adenylyl sulfate (R00529, EC 2.7.7.4). Catalysed by bifunctional enzyme CysN/CysC: cysN (HU724_005295); sulfate adenylyltransferase subunit 2: cysD (HU724_005290).
  Pyruvate + L-Aspartate 4-semialdehyde => (2S,4S)-4-Hydroxy-2,3,4,5-tetrahydrodipicolinate. L-Aspartate 4-semialdehyde + Pyruvate <=> (2S,4S)-4-Hydroxy-2,3,4,5-tetrahydrodipicolinate + H2O (R10147, EC 4.3.3.7). Catalysed by 4-hydroxy-tetrahydrodipicolinate synthase: dapA (HU724_007555), HU724_013215.
  (2S,4S)-4-Hydroxy-2,3,4,5-tetrahydrodipicolinate => 2,3,4,5-Tetrahydrodipicolinate. 2,3,4,5-Tetrahydrodipicolinate + NAD+ + H2O <=> (2S,4S)-4-Hydroxy-2,3,4,5-tetrahydrodipicolinate + NADH + H+ (R04198, EC 1.17.1.8). Catalysed by 4-hydroxy-tetrahydrodipicolinate reductase: dapB (HU724_004715).
  (2S,4S)-4-Hydroxy-2,3,4,5-tetrahydrodipicolinate => 2,3,4,5-Tetrahydrodipicolinate. 2,3,4,5-Tetrahydrodipicolinate + NADP+ + H2O <=> (2S,4S)-4-Hydroxy-2,3,4,5-tetrahydrodipicolinate + NADPH + H+ (R04199, EC 1.17.1.8). Catalysed by 4-hydroxy-tetrahydrodipicolinate reductase: dapB.

Other genes on the map
  asd (HU724_010235): aspartate-semialdehyde dehydrogenase [K00133; EC 1.2.1.11]
